# Trehalose Degradation I (Low Osmolarity) (PW353415)

Organism: Edwardsiella tarda ATCC 23685
Category: Metabolic
Propagated by homology from PW002097

## Summary
In E.coli, trehalose can be only synthesized with high osmolarity, and if the osmolarity is low, then the source of trehalose can be only obtained from external via transportation with trehalose PTS permease. However, sugar can be degraded with both low or high osmolarity in E.coli. Glucokinase can phosphorylate free gluocose into glucose-6-phosphate and both glucose-6-phosphate moieties enter glycolysis.

## Reactions among these elements
1. β-D-Glucopyranuronic acid + Adenosine triphosphate => Glucose 6-phosphate + Adenosine diphosphate + Hydrogen Ion; catalyst: glucokinase
2. β-D-Glucose 6-phosphate => Glucose 6-phosphate

## Proteins
Alpha amylase, catalytic domain protein; Glucokinase; Phosphocarrier protein HPr; Glucose-specific phosphotransferase enzyme IIA component

## Genes in the diagram
ptsH

## Compounds and other labels in the diagram
Adenosine diphosphate; Adenosine triphosphate; Glucose 6-phosphate; Hydrogen Ion; Phosphate; Water; α,α-trehalose; α,α-Trehalose 6-phosphate; β-D-Glucopyranuronic acid; β-D-Glucose 6-phosphate